Regulon: Thhalv10008000m.g targets
Species: Eutrema salsugineum
Database: PlantRegMap
Method: promoter scan with the factor's binding motif, no further support

Genes with the motif in their promoter (388):
Thhalv10012711m.g, Thhalv10014871m.g, Thhalv10007713m.g, Thhalv10002761m.g, Thhalv10018422m.g, Thhalv10000580m.g, Thhalv10007303m.g, Thhalv10008944m.g, Thhalv10013417m.g, Thhalv10002579m.g, Thhalv10014819m.g, Thhalv10021491m.g, Thhalv10016322m.g, Thhalv10024113m.g, Thhalv10024121m.g, Thhalv10028590m.g, Thhalv10019712m.g, Thhalv10025974m.g, Thhalv10019374m.g, Thhalv10000183m.g, Thhalv10003488m.g, Thhalv10019593m.g, Thhalv10020743m.g, Thhalv10017614m.g, Thhalv10020042m.g,
Thhalv10027006m.g, Thhalv10019739m.g, Thhalv10028338m.g, Thhalv10008191m.g, Thhalv10020004m.g, Thhalv10012142m.g, Thhalv10000134m.g, Thhalv10019831m.g, Thhalv10004655m.g, Thhalv10002995m.g, Thhalv10000386m.g, Thhalv10012699m.g, Thhalv10013472m.g, Thhalv10029257m.g, Thhalv10018701m.g, Thhalv10014972m.g, Thhalv10029497m.g, Thhalv10003162m.g, Thhalv10008009m.g, Thhalv10023678m.g, Thhalv10015792m.g, Thhalv10013289m.g, Thhalv10000146m.g, Thhalv10013937m.g, Thhalv10003695m.g,
Thhalv10028611m.g, Thhalv10023574m.g, Thhalv10001643m.g, Thhalv10001360m.g, Thhalv10002270m.g, Thhalv10018097m.g, Thhalv10018240m.g, Thhalv10020118m.g, Thhalv10027966m.g, Thhalv10023041m.g, Thhalv10021329m.g, Thhalv10005609m.g, Thhalv10004502m.g, Thhalv10008359m.g, Thhalv10027131m.g, Thhalv10011534m.g, Thhalv10014084m.g, Thhalv10021233m.g, Thhalv10013261m.g, Thhalv10010680m.g, Thhalv10021984m.g, Thhalv10009760m.g, Thhalv10026737m.g, Thhalv10011663m.g, Thhalv10026389m.g,
Thhalv10019887m.g, Thhalv10002018m.g, Thhalv10024772m.g, Thhalv10000988m.g, Thhalv10017056m.g, Thhalv10008310m.g, Thhalv10001286m.g, Thhalv10014097m.g, Thhalv10023573m.g, Thhalv10023004m.g, Thhalv10028634m.g, Thhalv10008393m.g, Thhalv10024027m.g, Thhalv10017582m.g, Thhalv10018870m.g, Thhalv10014299m.g, Thhalv10026342m.g, Thhalv10001843m.g, Thhalv10023199m.g, Thhalv10020923m.g, Thhalv10020881m.g, Thhalv10022646m.g, Thhalv10026541m.g, Thhalv10023158m.g, Thhalv10001104m.g,
Thhalv10001423m.g, Thhalv10016070m.g, Thhalv10003428m.g, Thhalv10000130m.g, Thhalv10019371m.g, Thhalv10009334m.g, Thhalv10013039m.g, Thhalv10029177m.g, Thhalv10027025m.g, Thhalv10023092m.g, Thhalv10011981m.g, Thhalv10022652m.g, Thhalv10021850m.g, Thhalv10014092m.g, Thhalv10016168m.g, Thhalv10005710m.g, Thhalv10003046m.g, Thhalv10022658m.g, Thhalv10003161m.g, Thhalv10012039m.g, Thhalv10020212m.g, Thhalv10012190m.g, Thhalv10022323m.g, Thhalv10010219m.g, Thhalv10002501m.g,
Thhalv10005294m.g, Thhalv10008632m.g, Thhalv10024934m.g, Thhalv10015958m.g, Thhalv10011257m.g, Thhalv10007804m.g, Thhalv10023781m.g, Thhalv10016932m.g, Thhalv10010380m.g, Thhalv10004290m.g, Thhalv10024576m.g, Thhalv10014014m.g, Thhalv10005535m.g, Thhalv10017442m.g, Thhalv10009279m.g, Thhalv10011693m.g, Thhalv10005106m.g, Thhalv10012123m.g, Thhalv10006163m.g, Thhalv10009518m.g, Thhalv10017127m.g, Thhalv10002437m.g, Thhalv10021245m.g, Thhalv10012979m.g, Thhalv10025046m.g,
Thhalv10002258m.g, Thhalv10007076m.g, Thhalv10012222m.g, Thhalv10016888m.g, Thhalv10013988m.g, Thhalv10015909m.g, Thhalv10028675m.g, Thhalv10022069m.g, Thhalv10015066m.g, Thhalv10009278m.g, Thhalv10008827m.g, Thhalv10006410m.g, Thhalv10024832m.g, Thhalv10017706m.g, Thhalv10012835m.g, Thhalv10007020m.g, Thhalv10024681m.g, Thhalv10003031m.g, Thhalv10027608m.g, Thhalv10015744m.g, Thhalv10023854m.g, Thhalv10002432m.g, Thhalv10007475m.g, Thhalv10007695m.g, Thhalv10000303m.g,
Thhalv10010654m.g, Thhalv10018445m.g, Thhalv10024049m.g, Thhalv10022978m.g, Thhalv10003461m.g, Thhalv10028190m.g, Thhalv10005354m.g, Thhalv10017700m.g, Thhalv10026543m.g, Thhalv10017733m.g, Thhalv10024065m.g, Thhalv10003779m.g, Thhalv10018628m.g, Thhalv10025778m.g, Thhalv10010088m.g, Thhalv10012467m.g, Thhalv10022606m.g, Thhalv10015700m.g, Thhalv10024347m.g, Thhalv10001814m.g, Thhalv10023304m.g, Thhalv10003298m.g, Thhalv10001948m.g, Thhalv10013186m.g, Thhalv10018688m.g,
Thhalv10012239m.g, Thhalv10004605m.g, Thhalv10001955m.g, Thhalv10022021m.g, Thhalv10007041m.g, Thhalv10006033m.g, Thhalv10029478m.g, Thhalv10001716m.g, Thhalv10022592m.g, Thhalv10001191m.g, Thhalv10026635m.g, Thhalv10010742m.g, Thhalv10003483m.g, Thhalv10023324m.g, Thhalv10018092m.g, Thhalv10002917m.g, Thhalv10017306m.g, Thhalv10022556m.g, Thhalv10023657m.g, Thhalv10000256m.g, Thhalv10023881m.g, Thhalv10001875m.g, Thhalv10013917m.g, Thhalv10017228m.g, Thhalv10016138m.g,
Thhalv10000728m.g, Thhalv10000611m.g, Thhalv10027537m.g, Thhalv10003128m.g, Thhalv10011645m.g, Thhalv10018501m.g, Thhalv10016745m.g, Thhalv10003418m.g, Thhalv10024407m.g, Thhalv10021092m.g, Thhalv10005215m.g, Thhalv10002762m.g, Thhalv10013999m.g, Thhalv10017217m.g, Thhalv10019783m.g, Thhalv10022525m.g, Thhalv10026160m.g, Thhalv10005884m.g, Thhalv10005298m.g, Thhalv10010512m.g, Thhalv10018251m.g, Thhalv10029277m.g, Thhalv10017135m.g, Thhalv10025933m.g, Thhalv10027576m.g,
Thhalv10003477m.g, Thhalv10027020m.g, Thhalv10002315m.g, Thhalv10002332m.g, Thhalv10019773m.g, Thhalv10000429m.g, Thhalv10025391m.g, Thhalv10008334m.g, Thhalv10027178m.g, Thhalv10006058m.g, Thhalv10028827m.g, Thhalv10025520m.g, Thhalv10009402m.g, Thhalv10009374m.g, Thhalv10011762m.g, Thhalv10024854m.g, Thhalv10000688m.g, Thhalv10003181m.g, Thhalv10004662m.g, Thhalv10015388m.g, Thhalv10025854m.g, Thhalv10023046m.g, Thhalv10016552m.g, Thhalv10012257m.g, Thhalv10020520m.g,
Thhalv10027043m.g, Thhalv10014548m.g, Thhalv10010997m.g, Thhalv10006061m.g, Thhalv10015879m.g, Thhalv10018232m.g, Thhalv10016292m.g, Thhalv10020475m.g, Thhalv10017180m.g, Thhalv10007781m.g, Thhalv10017950m.g, Thhalv10024939m.g, Thhalv10000408m.g, Thhalv10006885m.g, Thhalv10013875m.g, Thhalv10012313m.g, Thhalv10022743m.g, Thhalv10016725m.g, Thhalv10011998m.g, Thhalv10015875m.g, Thhalv10015544m.g, Thhalv10024430m.g, Thhalv10017206m.g, Thhalv10019690m.g, Thhalv10011990m.g,
Thhalv10011134m.g, Thhalv10007979m.g, Thhalv10003060m.g, Thhalv10009258m.g, Thhalv10010648m.g, Thhalv10014262m.g, Thhalv10021187m.g, Thhalv10000487m.g, Thhalv10011840m.g, Thhalv10006406m.g, Thhalv10008651m.g, Thhalv10023727m.g, Thhalv10007889m.g, Thhalv10000115m.g, Thhalv10019557m.g, Thhalv10021437m.g, Thhalv10012137m.g, Thhalv10012485m.g, Thhalv10004137m.g, Thhalv10017741m.g, Thhalv10015762m.g, Thhalv10022649m.g, Thhalv10013688m.g, Thhalv10015786m.g, Thhalv10026448m.g,
Thhalv10009589m.g, Thhalv10018656m.g, Thhalv10012588m.g, Thhalv10007714m.g, Thhalv10014586m.g, Thhalv10022476m.g, Thhalv10012395m.g, Thhalv10029316m.g, Thhalv10024340m.g, Thhalv10023044m.g, Thhalv10018815m.g, Thhalv10007432m.g, Thhalv10014694m.g, Thhalv10028770m.g, Thhalv10002907m.g, Thhalv10003324m.g, Thhalv10010378m.g, Thhalv10010308m.g, Thhalv10004138m.g, Thhalv10017041m.g, Thhalv10000410m.g, Thhalv10026882m.g, Thhalv10007728m.g, Thhalv10004012m.g, Thhalv10005154m.g,
Thhalv10019438m.g, Thhalv10003397m.g, Thhalv10018769m.g, Thhalv10006428m.g, Thhalv10010975m.g, Thhalv10014820m.g, Thhalv10014127m.g, Thhalv10004932m.g, Thhalv10008621m.g, Thhalv10018022m.g, Thhalv10029077m.g, Thhalv10010906m.g, Thhalv10011621m.g, Thhalv10000280m.g, Thhalv10009793m.g, Thhalv10014965m.g, Thhalv10000662m.g, Thhalv10009066m.g, Thhalv10018166m.g, Thhalv10014434m.g, Thhalv10029129m.g, Thhalv10007924m.g, Thhalv10021732m.g, Thhalv10029082m.g, Thhalv10023110m.g,
Thhalv10006893m.g, Thhalv10002235m.g, Thhalv10026628m.g, Thhalv10009980m.g, Thhalv10009753m.g, Thhalv10000313m.g, Thhalv10028636m.g, Thhalv10028260m.g, Thhalv10008596m.g, Thhalv10009837m.g, Thhalv10016093m.g, Thhalv10011983m.g, Thhalv10019331m.g
